L-asparagine biosynthesis in Jejuibacter calystegiae

Class: Amino-acid biosynthesis. Proteins placed by automatic annotation (unreviewed entries).

Sub-pathway: L-asparagine from L-aspartate (ammonia route)
Step 1 of 1: aspartate--ammonia ligase (EC 6.3.1.1). Genes: asnA (FEM41_05505, A0A4P8YH47)
  L-aspartate + NH4(+) + ATP = L-asparagine + AMP + diphosphate + H(+) [RHEA:11372]
